# C.cajan_21183 targets (part 1 of 3)

Organism: Cajanus cajan
Source: PlantRegMap
Method: promoter scan with the factor's binding motif, no further support

Genes with the motif in their promoter (5343):
C.cajan_29567, C.cajan_28622, C.cajan_33274, C.cajan_36033, C.cajan_41149, C.cajan_11053, C.cajan_08048, C.cajan_44530, C.cajan_03249, C.cajan_01649, C.cajan_24407, C.cajan_42680, C.cajan_38414, C.cajan_46699, C.cajan_41903, C.cajan_13301, C.cajan_21151, C.cajan_24695, C.cajan_48078, C.cajan_00210, C.cajan_18426, C.cajan_07551, C.cajan_26568, C.cajan_01572, C.cajan_13246,
C.cajan_16475, C.cajan_09188, C.cajan_41967, C.cajan_00959, C.cajan_40997, C.cajan_47187, C.cajan_44733, C.cajan_24866, C.cajan_07005, C.cajan_13834, C.cajan_13250, C.cajan_05052, C.cajan_04073, C.cajan_16743, C.cajan_21810, C.cajan_46073, C.cajan_17934, C.cajan_19797, C.cajan_10963, C.cajan_33561, C.cajan_31011, C.cajan_40145, C.cajan_17653, C.cajan_28651, C.cajan_09434,
C.cajan_20844, C.cajan_43493, C.cajan_28245, C.cajan_15399, C.cajan_23802, C.cajan_21133, C.cajan_46032, C.cajan_26191, C.cajan_06159, C.cajan_40631, C.cajan_05454, C.cajan_24931, C.cajan_25878, C.cajan_45740, C.cajan_27545, C.cajan_40893, C.cajan_43286, C.cajan_29429, C.cajan_21110, C.cajan_16593, C.cajan_29633, C.cajan_19438, C.cajan_09080, C.cajan_01749, C.cajan_10838,
C.cajan_03655, C.cajan_11481, C.cajan_01398, C.cajan_11100, C.cajan_28955, C.cajan_30343, C.cajan_03781, C.cajan_47458, C.cajan_15195, C.cajan_48489, C.cajan_13615, C.cajan_17669, C.cajan_23008, C.cajan_06802, C.cajan_25630, C.cajan_33248, C.cajan_27825, C.cajan_26859, C.cajan_09729, C.cajan_15750, C.cajan_14524, C.cajan_11634, C.cajan_39387, C.cajan_37130, C.cajan_14329,
C.cajan_04721, C.cajan_31618, C.cajan_21279, C.cajan_27950, C.cajan_26562, C.cajan_34493, C.cajan_48164, C.cajan_14525, C.cajan_12716, C.cajan_27194, C.cajan_20513, C.cajan_26238, C.cajan_42155, C.cajan_33173, C.cajan_33604, C.cajan_12128, C.cajan_22346, C.cajan_01741, C.cajan_45016, C.cajan_30741, C.cajan_37227, C.cajan_08719, C.cajan_09711, C.cajan_39496, C.cajan_13674,
C.cajan_29960, C.cajan_19993, C.cajan_32678, C.cajan_35359, C.cajan_38110, C.cajan_00058, C.cajan_26295, C.cajan_42654, C.cajan_13526, C.cajan_07844, C.cajan_04093, C.cajan_17711, C.cajan_35249, C.cajan_06289, C.cajan_21635, C.cajan_06243, C.cajan_10738, C.cajan_05364, C.cajan_19270, C.cajan_11766, C.cajan_47399, C.cajan_11844, C.cajan_14815, C.cajan_04537, C.cajan_30336,
C.cajan_10721, C.cajan_15062, C.cajan_47612, C.cajan_40588, C.cajan_39059, C.cajan_08712, C.cajan_09515, C.cajan_22111, C.cajan_21671, C.cajan_44666, C.cajan_31952, C.cajan_47214, C.cajan_05463, C.cajan_13885, C.cajan_20793, C.cajan_43531, C.cajan_00854, C.cajan_24941, C.cajan_37913, C.cajan_16029, C.cajan_00769, C.cajan_12276, C.cajan_16802, C.cajan_27615, C.cajan_19871,
C.cajan_24316, C.cajan_22969, C.cajan_43977, C.cajan_31141, C.cajan_00503, C.cajan_44484, C.cajan_25099, C.cajan_09637, C.cajan_33425, C.cajan_38678, C.cajan_34488, C.cajan_02029, C.cajan_05583, C.cajan_31786, C.cajan_27438, C.cajan_01078, C.cajan_30902, C.cajan_44406, C.cajan_26454, C.cajan_19930, C.cajan_25367, C.cajan_14069, C.cajan_06599, C.cajan_36526, C.cajan_13263,
C.cajan_08477, C.cajan_15733, C.cajan_36560, C.cajan_15671, C.cajan_01568, C.cajan_15297, C.cajan_05569, C.cajan_24815, C.cajan_04027, C.cajan_20966, C.cajan_20190, C.cajan_15124, C.cajan_02660, C.cajan_12641, C.cajan_29459, C.cajan_19247, C.cajan_19150, C.cajan_46074, C.cajan_38665, C.cajan_18491, C.cajan_19322, C.cajan_16548, C.cajan_43607, C.cajan_15427, C.cajan_11234,
C.cajan_10822, C.cajan_09931, C.cajan_16324, C.cajan_19482, C.cajan_13283, C.cajan_42918, C.cajan_05651, C.cajan_02010, C.cajan_09753, C.cajan_20399, C.cajan_02270, C.cajan_24048, C.cajan_22321, C.cajan_03709, C.cajan_15314, C.cajan_23726, C.cajan_23048, C.cajan_30710, C.cajan_42380, C.cajan_48575, C.cajan_23797, C.cajan_40510, C.cajan_19607, C.cajan_14620, C.cajan_38301,
C.cajan_24480, C.cajan_23315, C.cajan_28399, C.cajan_21783, C.cajan_48181, C.cajan_27118, C.cajan_26052, C.cajan_33579, C.cajan_16171, C.cajan_02582, C.cajan_02736, C.cajan_05467, C.cajan_38129, C.cajan_08498, C.cajan_01810, C.cajan_31315, C.cajan_08159, C.cajan_19970, C.cajan_38693, C.cajan_32849, C.cajan_26154, C.cajan_37053, C.cajan_12887, C.cajan_30322, C.cajan_13160,
C.cajan_30432, C.cajan_02628, C.cajan_13848, C.cajan_12761, C.cajan_05888, C.cajan_30257, C.cajan_02387, C.cajan_34739, C.cajan_29902, C.cajan_11260, C.cajan_31969, C.cajan_37029, C.cajan_15618, C.cajan_17721, C.cajan_10596, C.cajan_19825, C.cajan_39950, C.cajan_36907, C.cajan_40155, C.cajan_17160, C.cajan_36714, C.cajan_47792, C.cajan_17944, C.cajan_15112, C.cajan_22195,
C.cajan_05069, C.cajan_29181, C.cajan_18020, C.cajan_44462, C.cajan_46841, C.cajan_03499, C.cajan_03851, C.cajan_20509, C.cajan_32981, C.cajan_31468, C.cajan_24073, C.cajan_19389, C.cajan_38149, C.cajan_45833, C.cajan_25534, C.cajan_02779, C.cajan_18855, C.cajan_34055, C.cajan_11368, C.cajan_09734, C.cajan_41044, C.cajan_29243, C.cajan_12237, C.cajan_00693, C.cajan_04826,
C.cajan_38430, C.cajan_32748, C.cajan_01481, C.cajan_24232, C.cajan_33110, C.cajan_42109, C.cajan_23649, C.cajan_26615, C.cajan_24878, C.cajan_05315, C.cajan_31925, C.cajan_24774, C.cajan_17841, C.cajan_14996, C.cajan_18571, C.cajan_13598, C.cajan_33381, C.cajan_11814, C.cajan_01282, C.cajan_26593, C.cajan_21665, C.cajan_42199, C.cajan_24549, C.cajan_33879, C.cajan_04501,
C.cajan_07387, C.cajan_09392, C.cajan_20780, C.cajan_16381, C.cajan_07606, C.cajan_13386, C.cajan_17832, C.cajan_06700, C.cajan_35412, C.cajan_14497, C.cajan_35768, C.cajan_21130, C.cajan_28044, C.cajan_26947, C.cajan_07673, C.cajan_42709, C.cajan_28646, C.cajan_24625, C.cajan_00607, C.cajan_13771, C.cajan_03380, C.cajan_32387, C.cajan_33235, C.cajan_00446, C.cajan_39297,
C.cajan_06082, C.cajan_19119, C.cajan_24334, C.cajan_26030, C.cajan_32600, C.cajan_40928, C.cajan_38749, C.cajan_23311, C.cajan_33272, C.cajan_32749, C.cajan_32357, C.cajan_27111, C.cajan_19943, C.cajan_45182, C.cajan_30062, C.cajan_19098, C.cajan_09581, C.cajan_03419, C.cajan_27496, C.cajan_08897, C.cajan_17045, C.cajan_20353, C.cajan_31105, C.cajan_09997, C.cajan_34943,
C.cajan_45659, C.cajan_13934, C.cajan_27941, C.cajan_05945, C.cajan_47441, C.cajan_05064, C.cajan_31575, C.cajan_41156, C.cajan_21308, C.cajan_29652, C.cajan_00470, C.cajan_10273, C.cajan_43620, C.cajan_32350, C.cajan_14047, C.cajan_06996, C.cajan_25720, C.cajan_44982, C.cajan_36290, C.cajan_47899, C.cajan_13278, C.cajan_01926, C.cajan_13917, C.cajan_16407, C.cajan_38907,
C.cajan_33723, C.cajan_22962, C.cajan_15177, C.cajan_14071, C.cajan_25532, C.cajan_19601, C.cajan_45183, C.cajan_31955, C.cajan_42596, C.cajan_01334, C.cajan_13699, C.cajan_45214, C.cajan_45612, C.cajan_11788, C.cajan_24937, C.cajan_14831, C.cajan_16952, C.cajan_03891, C.cajan_44352, C.cajan_11111, C.cajan_06625, C.cajan_44169, C.cajan_10669, C.cajan_09046, C.cajan_08799,
C.cajan_35460, C.cajan_06734, C.cajan_38687, C.cajan_45002, C.cajan_03252, C.cajan_32237, C.cajan_19468, C.cajan_21086, C.cajan_17683, C.cajan_43339, C.cajan_14036, C.cajan_03644, C.cajan_08928, C.cajan_10681, C.cajan_06735, C.cajan_06367, C.cajan_42553, C.cajan_18008, C.cajan_08452, C.cajan_28747, C.cajan_29766, C.cajan_18210, C.cajan_31852, C.cajan_00732, C.cajan_28455,
C.cajan_27796, C.cajan_25241, C.cajan_46133, C.cajan_39680, C.cajan_44252, C.cajan_42045, C.cajan_28292, C.cajan_03536, C.cajan_14585, C.cajan_05035, C.cajan_02238, C.cajan_38688, C.cajan_06718, C.cajan_02502, C.cajan_11985, C.cajan_41890, C.cajan_27910, C.cajan_00314, C.cajan_11082, C.cajan_40167, C.cajan_05497, C.cajan_30018, C.cajan_42276, C.cajan_43375, C.cajan_06642,
C.cajan_24392, C.cajan_12094, C.cajan_03339, C.cajan_29752, C.cajan_16299, C.cajan_41184, C.cajan_02472, C.cajan_32344, C.cajan_45098, C.cajan_29551, C.cajan_08171, C.cajan_16994, C.cajan_15519, C.cajan_30238, C.cajan_00352, C.cajan_10881, C.cajan_09503, C.cajan_42562, C.cajan_41189, C.cajan_10898, C.cajan_13024, C.cajan_10137, C.cajan_43308, C.cajan_34078, C.cajan_31690,
C.cajan_32625, C.cajan_11774, C.cajan_08342, C.cajan_29847, C.cajan_18688, C.cajan_04324, C.cajan_17965, C.cajan_23336, C.cajan_43980, C.cajan_16983, C.cajan_06468, C.cajan_17892, C.cajan_08807, C.cajan_05350, C.cajan_34759, C.cajan_15491, C.cajan_41938, C.cajan_12481, C.cajan_11843, C.cajan_04842, C.cajan_10740, C.cajan_16393, C.cajan_37481, C.cajan_37044, C.cajan_00405,
C.cajan_47752, C.cajan_08002, C.cajan_02655, C.cajan_20755, C.cajan_16721, C.cajan_20574, C.cajan_45164, C.cajan_21208, C.cajan_15420, C.cajan_45881, C.cajan_18447, C.cajan_11456, C.cajan_08061, C.cajan_39216, C.cajan_09257, C.cajan_00689, C.cajan_32867, C.cajan_23876, C.cajan_01446, C.cajan_43669, C.cajan_01929, C.cajan_33309, C.cajan_16945, C.cajan_18544, C.cajan_30683,
C.cajan_18917, C.cajan_27934, C.cajan_00294, C.cajan_27576, C.cajan_06652, C.cajan_03491, C.cajan_11047, C.cajan_44697, C.cajan_05494, C.cajan_31614, C.cajan_08656, C.cajan_18842, C.cajan_37191, C.cajan_44692, C.cajan_24311, C.cajan_24604, C.cajan_20461, C.cajan_34772, C.cajan_09523, C.cajan_12441, C.cajan_47598, C.cajan_39673, C.cajan_45279, C.cajan_04034, C.cajan_16435,
C.cajan_03887, C.cajan_19060, C.cajan_10421, C.cajan_08083, C.cajan_30205, C.cajan_32174, C.cajan_23685, C.cajan_15140, C.cajan_12885, C.cajan_33260, C.cajan_11289, C.cajan_20293, C.cajan_31908, C.cajan_31793, C.cajan_33323, C.cajan_09295, C.cajan_17939, C.cajan_04175, C.cajan_09090, C.cajan_22778, C.cajan_07590, C.cajan_22719, C.cajan_16332, C.cajan_19062, C.cajan_35555,
C.cajan_07115, C.cajan_06338, C.cajan_10163, C.cajan_01960, C.cajan_00061, C.cajan_35918, C.cajan_40406, C.cajan_38752, C.cajan_03018, C.cajan_41271, C.cajan_48662, C.cajan_13397, C.cajan_23183, C.cajan_00508, C.cajan_03008, C.cajan_03113, C.cajan_04270, C.cajan_04338, C.cajan_34567, C.cajan_30775, C.cajan_10043, C.cajan_33410, C.cajan_15651, C.cajan_42590, C.cajan_18314,
C.cajan_25123, C.cajan_29363, C.cajan_07989, C.cajan_45837, C.cajan_40606, C.cajan_25351, C.cajan_12389, C.cajan_00497, C.cajan_05403, C.cajan_12953, C.cajan_22263, C.cajan_32338, C.cajan_20122, C.cajan_04877, C.cajan_20430, C.cajan_31260, C.cajan_44450, C.cajan_13763, C.cajan_27607, C.cajan_30662, C.cajan_27359, C.cajan_19973, C.cajan_20732, C.cajan_35645, C.cajan_40353,
C.cajan_09576, C.cajan_17567, C.cajan_45527, C.cajan_07546, C.cajan_16849, C.cajan_45966, C.cajan_40202, C.cajan_05118, C.cajan_27140, C.cajan_24748, C.cajan_20543, C.cajan_43039, C.cajan_32156, C.cajan_15995, C.cajan_25203, C.cajan_04314, C.cajan_19373, C.cajan_45425, C.cajan_26888, C.cajan_44076, C.cajan_43700, C.cajan_00367, C.cajan_25002, C.cajan_01120, C.cajan_27168,
C.cajan_06227, C.cajan_28027, C.cajan_31221, C.cajan_45774, C.cajan_09061, C.cajan_31703, C.cajan_22727, C.cajan_32998, C.cajan_22054, C.cajan_20228, C.cajan_19670, C.cajan_00640, C.cajan_06686, C.cajan_35866, C.cajan_06694, C.cajan_01143, C.cajan_16285, C.cajan_25284, C.cajan_20284, C.cajan_30862, C.cajan_02229, C.cajan_34375, C.cajan_40877, C.cajan_05505, C.cajan_43522,
C.cajan_19929, C.cajan_25050, C.cajan_00832, C.cajan_27901, C.cajan_07532, C.cajan_19054, C.cajan_35951, C.cajan_17281, C.cajan_19500, C.cajan_31616, C.cajan_02069, C.cajan_23768, C.cajan_24624, C.cajan_16389, C.cajan_09001, C.cajan_43965, C.cajan_35418, C.cajan_09787, C.cajan_34437, C.cajan_17258, C.cajan_11867, C.cajan_31243, C.cajan_19407, C.cajan_39664, C.cajan_20686,
C.cajan_14779, C.cajan_35088, C.cajan_18237, C.cajan_18365, C.cajan_08619, C.cajan_14013, C.cajan_22869, C.cajan_03411, C.cajan_30112, C.cajan_23631, C.cajan_36481, C.cajan_39251, C.cajan_11762, C.cajan_32199, C.cajan_41449, C.cajan_20779, C.cajan_06997, C.cajan_33114, C.cajan_16211, C.cajan_02626, C.cajan_10672, C.cajan_34295, C.cajan_21954, C.cajan_05332, C.cajan_40321,
C.cajan_27668, C.cajan_47593, C.cajan_17067, C.cajan_41093, C.cajan_38506, C.cajan_04852, C.cajan_32065, C.cajan_43385, C.cajan_39878, C.cajan_01107, C.cajan_11887, C.cajan_09843, C.cajan_14454, C.cajan_20477, C.cajan_38795, C.cajan_31436, C.cajan_40666, C.cajan_14009, C.cajan_10870, C.cajan_18335, C.cajan_07924, C.cajan_44058, C.cajan_24088, C.cajan_39689, C.cajan_36955,
C.cajan_15742, C.cajan_21389, C.cajan_05842, C.cajan_45859, C.cajan_09351, C.cajan_16724, C.cajan_32903, C.cajan_16173, C.cajan_39149, C.cajan_21881, C.cajan_18794, C.cajan_22446, C.cajan_26432, C.cajan_06017, C.cajan_05579, C.cajan_36162, C.cajan_26467, C.cajan_25200, C.cajan_34420, C.cajan_02453, C.cajan_33787, C.cajan_36664, C.cajan_22846, C.cajan_19320, C.cajan_36718,
C.cajan_41258, C.cajan_26110, C.cajan_39799, C.cajan_08710, C.cajan_14481, C.cajan_13154, C.cajan_21363, C.cajan_35069, C.cajan_08248, C.cajan_12208, C.cajan_32996, C.cajan_31440, C.cajan_46145, C.cajan_17550, C.cajan_46940, C.cajan_21538, C.cajan_34639, C.cajan_01686, C.cajan_11128, C.cajan_14234, C.cajan_22626, C.cajan_01397, C.cajan_07480, C.cajan_38141, C.cajan_46644,
C.cajan_11462, C.cajan_11443, C.cajan_39187, C.cajan_47654, C.cajan_22875, C.cajan_27056, C.cajan_13130, C.cajan_26912, C.cajan_12789, C.cajan_27821, C.cajan_01614, C.cajan_46011, C.cajan_10260, C.cajan_15038, C.cajan_12177, C.cajan_26961, C.cajan_02900, C.cajan_18227, C.cajan_29674, C.cajan_14333, C.cajan_12587, C.cajan_03161, C.cajan_13534, C.cajan_27053, C.cajan_07603,
C.cajan_05942, C.cajan_03401, C.cajan_14635, C.cajan_19418, C.cajan_10587, C.cajan_09493, C.cajan_00976, C.cajan_24296, C.cajan_33646, C.cajan_43922, C.cajan_03067, C.cajan_28582, C.cajan_11521, C.cajan_10764, C.cajan_23269, C.cajan_36096, C.cajan_10307, C.cajan_00039, C.cajan_23464, C.cajan_32711, C.cajan_08646, C.cajan_07072, C.cajan_28904, C.cajan_08945, C.cajan_07420,
C.cajan_11087, C.cajan_07510, C.cajan_07800, C.cajan_04066, C.cajan_24835, C.cajan_31349, C.cajan_09221, C.cajan_11222, C.cajan_30083, C.cajan_04361, C.cajan_36319, C.cajan_13550, C.cajan_12684, C.cajan_43349, C.cajan_45064, C.cajan_17276, C.cajan_46862, C.cajan_10772, C.cajan_19226, C.cajan_21828, C.cajan_39178, C.cajan_25516, C.cajan_44442, C.cajan_45091, C.cajan_26006,
C.cajan_13916, C.cajan_07174, C.cajan_02312, C.cajan_42185, C.cajan_13532, C.cajan_17625, C.cajan_20633, C.cajan_12140, C.cajan_09169, C.cajan_07043, C.cajan_09018, C.cajan_26200, C.cajan_19352, C.cajan_08459, C.cajan_32624, C.cajan_13038, C.cajan_31043, C.cajan_42556, C.cajan_03927, C.cajan_36211, C.cajan_09891, C.cajan_07788, C.cajan_30719, C.cajan_47622, C.cajan_07916,
C.cajan_42893, C.cajan_12211, C.cajan_17779, C.cajan_26024, C.cajan_11652, C.cajan_41217, C.cajan_47696, C.cajan_06725, C.cajan_12723, C.cajan_37611, C.cajan_27879, C.cajan_08857, C.cajan_32440, C.cajan_18918, C.cajan_24877, C.cajan_13316, C.cajan_29126, C.cajan_02898, C.cajan_39398, C.cajan_22027, C.cajan_04587, C.cajan_23528, C.cajan_27632, C.cajan_29179, C.cajan_43791,
C.cajan_20700, C.cajan_20600, C.cajan_03184, C.cajan_47828, C.cajan_23510, C.cajan_15041, C.cajan_20997, C.cajan_16350, C.cajan_03091, C.cajan_18837, C.cajan_28700, C.cajan_31304, C.cajan_16148, C.cajan_22211, C.cajan_41331, C.cajan_07550, C.cajan_34831, C.cajan_17726, C.cajan_29793, C.cajan_42153, C.cajan_07719, C.cajan_17402, C.cajan_01761, C.cajan_15238, C.cajan_38653,
C.cajan_04350, C.cajan_47560, C.cajan_02960, C.cajan_42052, C.cajan_16965, C.cajan_23840, C.cajan_24002, C.cajan_07765, C.cajan_36726, C.cajan_41239, C.cajan_14249, C.cajan_26667, C.cajan_39843, C.cajan_08901, C.cajan_17448, C.cajan_09909, C.cajan_48583, C.cajan_10843, C.cajan_34238, C.cajan_04304, C.cajan_24708, C.cajan_00515, C.cajan_05115, C.cajan_04586, C.cajan_08331,
C.cajan_43319, C.cajan_44241, C.cajan_27113, C.cajan_37010, C.cajan_19382, C.cajan_27166, C.cajan_04897, C.cajan_45955, C.cajan_38476, C.cajan_23071, C.cajan_03418, C.cajan_20269, C.cajan_01378, C.cajan_34852, C.cajan_43917, C.cajan_25249, C.cajan_09251, C.cajan_04238, C.cajan_34246, C.cajan_01123, C.cajan_21676, C.cajan_03748, C.cajan_31998, C.cajan_14313, C.cajan_15559,
C.cajan_13210, C.cajan_36383, C.cajan_30567, C.cajan_32518, C.cajan_14927, C.cajan_46088, C.cajan_00390, C.cajan_06321, C.cajan_29172, C.cajan_09542, C.cajan_22423, C.cajan_45779, C.cajan_18164, C.cajan_36743, C.cajan_00486, C.cajan_18941, C.cajan_42535, C.cajan_45999, C.cajan_44606, C.cajan_10481, C.cajan_21709, C.cajan_05362, C.cajan_02175, C.cajan_22274, C.cajan_13886,
C.cajan_06135, C.cajan_05699, C.cajan_07457, C.cajan_21638, C.cajan_35775, C.cajan_05630, C.cajan_13650, C.cajan_47611, C.cajan_03994, C.cajan_19360, C.cajan_03687, C.cajan_19948, C.cajan_32168, C.cajan_10280, C.cajan_20367, C.cajan_23911, C.cajan_34381, C.cajan_28628, C.cajan_19070, C.cajan_36440, C.cajan_36087, C.cajan_20731, C.cajan_05679, C.cajan_39079, C.cajan_17053,
C.cajan_00304, C.cajan_37987, C.cajan_29504, C.cajan_36280, C.cajan_47761, C.cajan_38183, C.cajan_03410, C.cajan_03215, C.cajan_02902, C.cajan_20965, C.cajan_06516, C.cajan_23041, C.cajan_22407, C.cajan_40682, C.cajan_22810, C.cajan_19535, C.cajan_25051, C.cajan_41413, C.cajan_24588, C.cajan_25138, C.cajan_02656, C.cajan_26757, C.cajan_13108, C.cajan_43517, C.cajan_35173,
C.cajan_19064, C.cajan_46836, C.cajan_30612, C.cajan_03163, C.cajan_26688, C.cajan_24381, C.cajan_37285, C.cajan_21249, C.cajan_35729, C.cajan_37374, C.cajan_41159, C.cajan_24109, C.cajan_21623, C.cajan_46798, C.cajan_27473, C.cajan_05741, C.cajan_36244, C.cajan_34027, C.cajan_36121, C.cajan_35488, C.cajan_11713, C.cajan_31492, C.cajan_30840, C.cajan_02510, C.cajan_03769,
C.cajan_25644, C.cajan_33379, C.cajan_14743, C.cajan_06378, C.cajan_30053, C.cajan_41409, C.cajan_28917, C.cajan_07898, C.cajan_27260, C.cajan_35410, C.cajan_08507, C.cajan_28357, C.cajan_42525, C.cajan_47608, C.cajan_19128, C.cajan_33725, C.cajan_28153, C.cajan_31046, C.cajan_18300, C.cajan_19577, C.cajan_25053, C.cajan_28964, C.cajan_41924, C.cajan_14005, C.cajan_11734,
C.cajan_31072, C.cajan_07424, C.cajan_05027, C.cajan_22919, C.cajan_34081, C.cajan_05565, C.cajan_17048, C.cajan_46164, C.cajan_12799, C.cajan_28965, C.cajan_17331, C.cajan_06112, C.cajan_30290, C.cajan_10023, C.cajan_41094, C.cajan_16828, C.cajan_46978, C.cajan_34963, C.cajan_25404, C.cajan_10834, C.cajan_36176, C.cajan_12388, C.cajan_19178, C.cajan_11252, C.cajan_42442,
C.cajan_02187, C.cajan_46320, C.cajan_22116, C.cajan_20136, C.cajan_01640, C.cajan_02504, C.cajan_12004, C.cajan_37424, C.cajan_19280, C.cajan_02479, C.cajan_30644, C.cajan_02537, C.cajan_29899, C.cajan_25039, C.cajan_32687, C.cajan_21670, C.cajan_08000, C.cajan_16600, C.cajan_10071, C.cajan_09423, C.cajan_09071, C.cajan_40745, C.cajan_37612, C.cajan_06985, C.cajan_38911,
C.cajan_43327, C.cajan_29257, C.cajan_20627, C.cajan_32723, C.cajan_04462, C.cajan_12817, C.cajan_04131, C.cajan_29750, C.cajan_42693, C.cajan_35109, C.cajan_29296, C.cajan_35950, C.cajan_15945, C.cajan_04170, C.cajan_28737, C.cajan_13033, C.cajan_03802, C.cajan_36180, C.cajan_15628, C.cajan_30776, C.cajan_23999, C.cajan_38049, C.cajan_33994, C.cajan_25172, C.cajan_00885,
C.cajan_00374, C.cajan_23142, C.cajan_13630, C.cajan_10660, C.cajan_23805, C.cajan_03946, C.cajan_04339, C.cajan_31887, C.cajan_37594, C.cajan_34528, C.cajan_15699, C.cajan_23859, C.cajan_15631, C.cajan_36932, C.cajan_09773, C.cajan_47517, C.cajan_13841, C.cajan_07411, C.cajan_15646, C.cajan_46489, C.cajan_14221, C.cajan_29135, C.cajan_25031, C.cajan_29848, C.cajan_21867,
C.cajan_33930, C.cajan_25004, C.cajan_04167, C.cajan_27663, C.cajan_43164, C.cajan_27650, C.cajan_41228, C.cajan_29891, C.cajan_10915, C.cajan_10832, C.cajan_36256, C.cajan_16444, C.cajan_14902, C.cajan_06310, C.cajan_48663, C.cajan_44439, C.cajan_41454, C.cajan_09155, C.cajan_47979, C.cajan_32547, C.cajan_11847, C.cajan_09967, C.cajan_19905, C.cajan_12343, C.cajan_10666,
C.cajan_32943, C.cajan_20575, C.cajan_21300, C.cajan_07391, C.cajan_01878, C.cajan_46127, C.cajan_27236, C.cajan_09853, C.cajan_04775, C.cajan_45128, C.cajan_18630, C.cajan_45666, C.cajan_23941, C.cajan_28072, C.cajan_26714, C.cajan_20941, C.cajan_41420, C.cajan_09547, C.cajan_14685, C.cajan_12826, C.cajan_26019, C.cajan_40873, C.cajan_35973, C.cajan_46265, C.cajan_31693,
C.cajan_36679, C.cajan_37117, C.cajan_27824, C.cajan_16696, C.cajan_18948, C.cajan_13614, C.cajan_16313, C.cajan_26371, C.cajan_17814, C.cajan_46474, C.cajan_07063, C.cajan_05851, C.cajan_35622, C.cajan_23254, C.cajan_04176, C.cajan_37399, C.cajan_43255, C.cajan_09356, C.cajan_47934, C.cajan_32175, C.cajan_12035, C.cajan_30022, C.cajan_43488, C.cajan_25857, C.cajan_01667,
C.cajan_18708, C.cajan_27604, C.cajan_10472, C.cajan_21257, C.cajan_47692, C.cajan_19148, C.cajan_40843, C.cajan_42264, C.cajan_44195, C.cajan_31389, C.cajan_31970, C.cajan_28536, C.cajan_30013, C.cajan_24097, C.cajan_47980, C.cajan_04499, C.cajan_27201, C.cajan_29192, C.cajan_42877, C.cajan_31489, C.cajan_08631, C.cajan_35115, C.cajan_04549, C.cajan_15611, C.cajan_39078,
C.cajan_18753, C.cajan_11859, C.cajan_39557, C.cajan_16335, C.cajan_10882, C.cajan_04435, C.cajan_04847, C.cajan_42643, C.cajan_22532, C.cajan_06768, C.cajan_12546, C.cajan_02394, C.cajan_01879, C.cajan_23170, C.cajan_20245, C.cajan_11827, C.cajan_04508, C.cajan_15298, C.cajan_11961, C.cajan_19451, C.cajan_23127, C.cajan_02737, C.cajan_26134, C.cajan_19428, C.cajan_16314,
C.cajan_11237, C.cajan_07696, C.cajan_11837, C.cajan_17083, C.cajan_37139, C.cajan_40225, C.cajan_03745, C.cajan_37648, C.cajan_44510, C.cajan_20962, C.cajan_48102, C.cajan_28624, C.cajan_46361, C.cajan_23139, C.cajan_24024, C.cajan_46611, C.cajan_17725, C.cajan_23257, C.cajan_29927, C.cajan_48449, C.cajan_31950, C.cajan_35815, C.cajan_01465, C.cajan_02548, C.cajan_47463,
C.cajan_05742, C.cajan_44749, C.cajan_25248, C.cajan_14714, C.cajan_34137, C.cajan_37034, C.cajan_19040, C.cajan_15768, C.cajan_41107, C.cajan_33687, C.cajan_10682, C.cajan_15139, C.cajan_30052, C.cajan_34204, C.cajan_05721, C.cajan_39578, C.cajan_08414, C.cajan_39170, C.cajan_15572, C.cajan_41002, C.cajan_01887, C.cajan_43267, C.cajan_19276, C.cajan_26128, C.cajan_32506,
C.cajan_00324, C.cajan_41570, C.cajan_10095, C.cajan_10348, C.cajan_18471, C.cajan_43873, C.cajan_45814, C.cajan_31879, C.cajan_31381, C.cajan_12048, C.cajan_28587, C.cajan_09887, C.cajan_37161, C.cajan_01432, C.cajan_04936, C.cajan_21778, C.cajan_17079, C.cajan_36847, C.cajan_23503, C.cajan_44017, C.cajan_04272, C.cajan_39014, C.cajan_17651, C.cajan_36042, C.cajan_15340,
C.cajan_12583, C.cajan_28600, C.cajan_02643, C.cajan_08220, C.cajan_30765, C.cajan_03694, C.cajan_30548, C.cajan_29725, C.cajan_26876, C.cajan_24617, C.cajan_24459, C.cajan_10449, C.cajan_25593, C.cajan_10923, C.cajan_18454, C.cajan_38079, C.cajan_08008, C.cajan_43201, C.cajan_30804, C.cajan_46222, C.cajan_36494, C.cajan_47266, C.cajan_01835, C.cajan_05965, C.cajan_13023,
C.cajan_00286, C.cajan_06953, C.cajan_35836, C.cajan_18522, C.cajan_09203, C.cajan_37847, C.cajan_10957, C.cajan_43282, C.cajan_12610, C.cajan_09928, C.cajan_23815, C.cajan_35202, C.cajan_28634, C.cajan_21691, C.cajan_12528, C.cajan_44529, C.cajan_34240, C.cajan_22661, C.cajan_28291, C.cajan_27662, C.cajan_44801, C.cajan_17438, C.cajan_07112, C.cajan_02693, C.cajan_01734,
C.cajan_02444, C.cajan_34039, C.cajan_39491, C.cajan_01691, C.cajan_34043, C.cajan_33065, C.cajan_08469, C.cajan_11729, C.cajan_19306, C.cajan_34053, C.cajan_39352, C.cajan_02011, C.cajan_33086, C.cajan_35738, C.cajan_02978, C.cajan_28268, C.cajan_38310, C.cajan_31499, C.cajan_30558, C.cajan_19114, C.cajan_15193, C.cajan_00221, C.cajan_01817, C.cajan_09574, C.cajan_24678,
C.cajan_06275, C.cajan_25017, C.cajan_03668, C.cajan_22497, C.cajan_23114, C.cajan_01574, C.cajan_06160, C.cajan_17801, C.cajan_40592, C.cajan_31815, C.cajan_14361, C.cajan_19050, C.cajan_46454, C.cajan_21434, C.cajan_04472, C.cajan_19625, C.cajan_26165, C.cajan_42857, C.cajan_02579, C.cajan_05618, C.cajan_00629, C.cajan_03071, C.cajan_43928, C.cajan_34255, C.cajan_07194,
C.cajan_23492, C.cajan_08951, C.cajan_44304, C.cajan_43192, C.cajan_18479, C.cajan_25143, C.cajan_27617, C.cajan_37578, C.cajan_03623, C.cajan_10398, C.cajan_41340, C.cajan_16449, C.cajan_26036, C.cajan_24157, C.cajan_23255, C.cajan_02555, C.cajan_01537, C.cajan_10987, C.cajan_41797, C.cajan_18360, C.cajan_45593, C.cajan_15429, C.cajan_31469, C.cajan_25947, C.cajan_08478,
C.cajan_15839, C.cajan_07868, C.cajan_19149, C.cajan_35952, C.cajan_25607, C.cajan_38884, C.cajan_46883, C.cajan_15210, C.cajan_14457, C.cajan_47050, C.cajan_08568, C.cajan_13585, C.cajan_14285, C.cajan_26800, C.cajan_30713, C.cajan_30389, C.cajan_27263, C.cajan_21750, C.cajan_37817, C.cajan_34305, C.cajan_39542, C.cajan_41431, C.cajan_04102, C.cajan_33671, C.cajan_39957,
C.cajan_28518, C.cajan_47478, C.cajan_42042, C.cajan_03437, C.cajan_19424, C.cajan_25995, C.cajan_26955, C.cajan_08617, C.cajan_10027, C.cajan_06899, C.cajan_32774, C.cajan_05950, C.cajan_24513, C.cajan_39465, C.cajan_21847, C.cajan_35431, C.cajan_43701, C.cajan_24382, C.cajan_14597, C.cajan_04735, C.cajan_25744, C.cajan_30682, C.cajan_23121, C.cajan_09506, C.cajan_38058,
C.cajan_23579, C.cajan_03922, C.cajan_20460, C.cajan_13613, C.cajan_34128, C.cajan_36649, C.cajan_15115, C.cajan_11978, C.cajan_03064, C.cajan_12346, C.cajan_32077, C.cajan_33177, C.cajan_38403, C.cajan_28344, C.cajan_45580, C.cajan_11845, C.cajan_24694, C.cajan_25539, C.cajan_11728, C.cajan_03528, C.cajan_20922, C.cajan_01227, C.cajan_25034, C.cajan_39855, C.cajan_06875,
C.cajan_06322, C.cajan_40713, C.cajan_03910, C.cajan_37362, C.cajan_42896, C.cajan_37072, C.cajan_28711, C.cajan_42769, C.cajan_16320, C.cajan_22327, C.cajan_18462, C.cajan_20740, C.cajan_34908, C.cajan_13092, C.cajan_44503, C.cajan_20797, C.cajan_13636, C.cajan_35941, C.cajan_06998, C.cajan_07723, C.cajan_21462, C.cajan_12216, C.cajan_04516, C.cajan_47916, C.cajan_07296,
C.cajan_06083, C.cajan_43318, C.cajan_47148, C.cajan_36965, C.cajan_16158, C.cajan_04740, C.cajan_10250, C.cajan_19634, C.cajan_44106, C.cajan_04665, C.cajan_07816, C.cajan_02870, C.cajan_24735, C.cajan_00921, C.cajan_00555, C.cajan_44444, C.cajan_43287, C.cajan_36447, C.cajan_39057, C.cajan_01462, C.cajan_22011, C.cajan_37599, C.cajan_09577, C.cajan_45729, C.cajan_09929,
C.cajan_01536, C.cajan_03807, C.cajan_07548, C.cajan_12171, C.cajan_44967, C.cajan_13714, C.cajan_27074, C.cajan_18329, C.cajan_07121, C.cajan_05379, C.cajan_44706, C.cajan_07858, C.cajan_12549, C.cajan_01914, C.cajan_19757, C.cajan_25209, C.cajan_38959, C.cajan_23852, C.cajan_07951, C.cajan_00972, C.cajan_17245, C.cajan_09137, C.cajan_47708, C.cajan_27319, C.cajan_29731,
C.cajan_36200, C.cajan_43040, C.cajan_31000, C.cajan_34456, C.cajan_22504, C.cajan_04229, C.cajan_41698, C.cajan_01944, C.cajan_20226, C.cajan_42375, C.cajan_07896, C.cajan_24611, C.cajan_13207, C.cajan_08225, C.cajan_32765, C.cajan_26551, C.cajan_18998, C.cajan_28885, C.cajan_21121, C.cajan_38853, C.cajan_06791, C.cajan_36712, C.cajan_19809, C.cajan_31124, C.cajan_33241,
C.cajan_36399, C.cajan_31273, C.cajan_09095, C.cajan_42770, C.cajan_02740, C.cajan_18341, C.cajan_04509, C.cajan_35212, C.cajan_33838, C.cajan_27027, C.cajan_47320, C.cajan_04092, C.cajan_28512, C.cajan_28642, C.cajan_26313, C.cajan_18787, C.cajan_24068, C.cajan_42075, C.cajan_35789, C.cajan_13522, C.cajan_03375, C.cajan_02497, C.cajan_12256, C.cajan_12054, C.cajan_34921
